# Thiamine metabolism - Roseburia rectibacter
KEGG pathway rrk00730
Organism: Roseburia rectibacter (Prokaryotes > Bacteria > Clostridia > Roseburia)
Derived from the reference map by orthology, which does not show that the pathway is active here.
Class: Metabolism > Metabolism of cofactors and vitamins

## Thiamine salvage pathway, HMP/HET => TMP (module M00899, complete in this genome)
Step 1: 5-(2-Hydroxyethyl)-4-methylthiazole => 4-Methyl-5-(2-phosphooxyethyl)thiazole. ATP + 5-(2-Hydroxyethyl)-4-methylthiazole <=> ADP + 4-Methyl-5-(2-phosphooxyethyl)thiazole (R04448, EC 2.7.1.50). Catalysed by hydroxyethylthiazole kinase: thiM (H8S51_002700).
Step 2: New starting compound: 4-Amino-5-hydroxymethyl-2-methylpyrimidine => 4-Amino-2-methyl-5-(phosphooxymethyl)pyrimidine. ATP + 4-Amino-5-hydroxymethyl-2-methylpyrimidine <=> ADP + 4-Amino-2-methyl-5-(phosphooxymethyl)pyrimidine (R03471, EC 2.7.1.49). Catalysed by hydroxymethylpyrimidine/phosphomethylpyrimidine kinase: thiD (H8S51_007920).
Step 3: 4-Amino-2-methyl-5-(phosphooxymethyl)pyrimidine => 4-Amino-5-hydroxymethyl-2-methylpyrimidine diphosphate. ATP + 4-Amino-2-methyl-5-(phosphooxymethyl)pyrimidine <=> ADP + 4-Amino-5-hydroxymethyl-2-methylpyrimidine diphosphate (R04509, EC 2.7.4.7). Catalysed by hydroxymethylpyrimidine/phosphomethylpyrimidine kinase: thiD.
Step 4: 4-Amino-5-hydroxymethyl-2-methylpyrimidine diphosphate + 4-Methyl-5-(2-phosphooxyethyl)thiazole => Thiamin monophosphate. 4-Amino-5-hydroxymethyl-2-methylpyrimidine diphosphate + 4-Methyl-5-(2-phosphooxyethyl)thiazole <=> Diphosphate + Thiamin monophosphate (R03223, EC 2.5.1.3). Catalysed by thiamine-phosphate pyrophosphorylase: thiE (H8S51_002705), H8S51_011500.

## Thiamine biosynthesis, prokaryotes, AIR (+ DXP/tyrosine) => TMP/TPP (module M00127, partly present)
Step 1: Sulfur-carrier protein => Adenylyl-[sulfur-carrier protein]. Reaction R07459. No gene is listed for this step.
Step 2: Adenylyl-[sulfur-carrier protein] => Thiocarboxy-[sulfur-carrier protein]. [Enzyme]-S-sulfanylcysteine + Adenylyl-[sulfur-carrier protein] + Reduced acceptor <=> AMP + Thiocarboxy-[sulfur-carrier protein] + [Enzyme]-cysteine + Acceptor (R07461, EC 2.8.1.4). Catalysed by tRNA uracil 4-sulfurtransferase: thiI (H8S51_013360).
Step 3: New starting compound: L-Tyrosine => Iminoglycine. L-Tyrosine + S-Adenosyl-L-methionine + Reduced acceptor <=> Iminoglycine + 4-Cresol + 5'-Deoxyadenosine + L-Methionine + Acceptor (R10246, EC 4.1.99.19). Catalysed by 2-iminoacetate synthase: thiH (H8S51_011505), hydG (H8S51_011585).
Step 4: 1-Deoxy-D-xylulose 5-phosphate + Iminoglycine + Thiocarboxy-[sulfur-carrier protein] => 2-[(2R,5Z)-2-Carboxy-4-methylthiazol-5(2H)-ylidene]ethyl phosphate. 1-Deoxy-D-xylulose 5-phosphate + Iminoglycine + Thiocarboxy-[sulfur-carrier protein] <=> 2-[(2R,5Z)-2-Carboxy-4-methylthiazol-5(2H)-ylidene]ethyl phosphate + Sulfur-carrier protein + 2 H2O (R10247, EC 2.8.1.10). Catalysed by thiazole synthase: H8S51_011510.
Step 5: 2-[(2R,5Z)-2-Carboxy-4-methylthiazol-5(2H)-ylidene]ethyl phosphate => 2-(2-Carboxy-4-methylthiazol-5-yl)ethyl phosphate. Reaction R09977. No gene is listed for this step.
Step 6: New starting compound: Aminoimidazole ribotide => 4-Amino-2-methyl-5-(phosphooxymethyl)pyrimidine. Aminoimidazole ribotide + S-Adenosyl-L-methionine <=> 4-Amino-2-methyl-5-(phosphooxymethyl)pyrimidine + 5'-Deoxyadenosine + L-Methionine + Formate + CO (R03472, EC 4.1.99.17). Catalysed by phosphomethylpyrimidine synthase: thiC (H8S51_006025).
Step 7: 4-Amino-2-methyl-5-(phosphooxymethyl)pyrimidine => 4-Amino-5-hydroxymethyl-2-methylpyrimidine diphosphate. Reaction R04509 (thiD), as in step 3 of module M00899.
Step 8: 4-Amino-5-hydroxymethyl-2-methylpyrimidine diphosphate + 2-(2-Carboxy-4-methylthiazol-5-yl)ethyl phosphate => Thiamin monophosphate. 4-Amino-5-hydroxymethyl-2-methylpyrimidine diphosphate + 2-(2-Carboxy-4-methylthiazol-5-yl)ethyl phosphate <=> Thiamin monophosphate + Diphosphate + CO2 (R10712, EC 2.5.1.3). Catalysed by thiamine-phosphate pyrophosphorylase: thiE, H8S51_011500.
Step 9: Thiamin monophosphate => Thiamin diphosphate. Reaction R00617. No gene is listed for this step.

## Further reactions
  Thiamin monophosphate => Thiamine. Thiamin monophosphate + H2O <=> Thiamine + Orthophosphate (R02135, EC 3.1.3.100). Catalysed by ribosome biogenesis GTPase / thiamine phosphate phosphatase: rsgA (H8S51_007255).
  Thiamine => Thiamin diphosphate. ATP + Thiamine <=> AMP + Thiamin diphosphate (R00619, EC 2.7.6.2). Catalysed by thiamine pyrophosphokinase: H8S51_007265.
  Thiamin diphosphate => Thiamin monophosphate. Thiamin diphosphate + H2O <=> Thiamin monophosphate + Orthophosphate (R00615, EC 3.6.1.-). Catalysed by ribosome biogenesis GTPase / thiamine phosphate phosphatase: rsgA.
  Thiamin diphosphate => Thiamin triphosphate. Thiamin diphosphate + ADP <=> Thiamin triphosphate + AMP (R11319, EC 2.7.4.3). Catalysed by adenylate kinase: H8S51_002945.
  D-Glyceraldehyde 3-phosphate + Pyruvate => 1-Deoxy-D-xylulose 5-phosphate. Pyruvate + D-Glyceraldehyde 3-phosphate <=> 1-Deoxy-D-xylulose 5-phosphate + CO2 (R05636, EC 2.2.1.7). Catalysed by 1-deoxy-D-xylulose-5-phosphate synthase: dxs (H8S51_010950).
  [Enzyme]-cysteine + L-Cysteine => [Enzyme]-S-sulfanylcysteine. [Enzyme]-cysteine + L-Cysteine <=> [Enzyme]-S-sulfanylcysteine + L-Alanine (R07460, EC 2.8.1.7). Catalysed by cysteine desulfurase: H8S51_012215, H8S51_013365, H8S51_016855, nifS (H8S51_017305).

## Modules complete in this genome
  Thiamine salvage pathway, HMP/HET => TMP (M00899)
